Organism: Salinibacterium UTAS2018, genome GCF_004118935.1 (Actinomycetota); 2 of 2 orthologous groups of one pathway present.

- AceA, Isocitrate lyase (COG2224; EC 4.1.3.1): ESZ53_RS03480 (WP_129071559.1, 433 aa)
  D-threo-isocitrate = glyoxylate + succinate
- AceB, Malate synthase (COG2225; EC 2.3.3.9): ESZ53_RS03475 (WP_246837370.1, 539 aa)
  glyoxylate + acetyl-CoA + H2O = (S)-malate + CoA + H(+)

Pathway or system: TCA cycle, glyoxylate bypass.
